Organism: Daucus carota
Source: MapMan bin assignment (PLAZA 5.0)

Genes assigned to this bin (2):
- DCAR_011923
- DCAR_024772

MapMan bin: External stimuli response > pathogen > defense mechanisms > systemic acquired resistance (SAR) > pipecolic acid metabolism > pipecolate N-hydroxylase (FMO1)
Identifier: 26.9.3.1.5.3
Parent bin: External stimuli response > pathogen > defense mechanisms > systemic acquired resistance (SAR) > pipecolic acid metabolism
